Organism: Lotus japonicus
Source: MapMan bin assignment (PLAZA 5.0)

Genes assigned to this bin (6):
Lj1g0012444, Lj4g0015940, Lj6g0004881, Lj6g0009279, Lj6g0018715, LjContig00141g0016398

MapMan bin: Protein modification > phosphorylation > TKL protein kinase superfamily > LRR-VIII protein kinase families > protein kinase (LRR-VIII-1)
Identifier: 18.4.1.8.1
Parent bin: Protein modification > phosphorylation > TKL protein kinase superfamily > LRR-VIII protein kinase families
